PpGpp biosynthesis in Cohnella nanjingensis

Class: Purine metabolism. Proteins placed by automatic annotation (unreviewed entries).

Sub-pathway: ppGpp from GTP
Step 1 of 2: GTP diphosphokinase (EC 2.7.6.5). Genes: H7C19_26750 (A0A7X0VI93)
  GTP + ATP = guanosine 3'-diphosphate 5'-triphosphate + AMP [RHEA:22088]

Not placed at a step:
Other members. Genes: H7C19_22035 (A0A7X0RTE5), H7C19_26970 (A0A7X0RVG2)
